# Chloroalkane and chloroalkene degradation - Fannyhessea vaginae
KEGG pathway fvg00625
Organism: Fannyhessea vaginae (Prokaryotes > Bacteria > Actinomycetota > Fannyhessea)
Derived from the reference map by orthology, which does not show that the pathway is active here.
Class: Metabolism > Xenobiotics biodegradation and metabolism

Reactions:
* Chloroacetaldehyde => Chloroacetic acid. Chloroacetaldehyde + NAD+ + H2O <=> Chloroacetic acid + NADH + H+ (R05286, EC 1.2.1.3). Catalysed by aldehyde dehydrogenase (NAD+): I6G91_00230.
* trans-3-Chloro-2-propene-1-ol => trans-3-Chloroallyl aldehyde. trans-3-Chloro-2-propene-1-ol + NAD+ <=> trans-3-Chloroallyl aldehyde + NADH + H+ (R05233, EC 1.1.1.1). Catalysed by acetaldehyde dehydrogenase / alcohol dehydrogenase: adhE (I6G91_01185).
* trans-3-Chloroallyl aldehyde => trans-3-Chloroacrylic acid. trans-3-Chloroallyl aldehyde + H2O <=> trans-3-Chloroacrylic acid + 2 H+ (R05237, EC 1.2.1.3). Catalysed by aldehyde dehydrogenase (NAD+): I6G91_00230.
* cis-3-Chloro-2-propene-1-ol => cis-3-Chloroallyl aldehyde. cis-3-Chloro-2-propene-1-ol + NAD+ <=> cis-3-Chloroallyl aldehyde + NADH + H+ (R05234, EC 1.1.1.1). Catalysed by acetaldehyde dehydrogenase / alcohol dehydrogenase: adhE.
* cis-3-Chloroallyl aldehyde => cis-3-Chloroacrylic acid. cis-3-Chloroallyl aldehyde + H2O <=> cis-3-Chloroacrylic acid + 2 H+ (R05238, EC 1.2.1.3). Catalysed by aldehyde dehydrogenase (NAD+): I6G91_00230.
